Tetrahydrofolate interconversion in Candidatus Ichthyocystis hellenicum

Class: One-carbon metabolism. Proteins placed by automatic annotation (unreviewed entries).

Member: glycine hydroxymethyltransferase (EC 2.1.2.1). Genes: glyA2 (Ark11_0187, A0A0S4LZQ1)
  (6R)-5,10-methylene-5,6,7,8-tetrahydrofolate + glycine + H2O = (6S)-5,6,7,8-tetrahydrofolate + L-serine [RHEA:15481]
Member: methylenetetrahydrofolate dehydrogenase (NADP(+)) (EC 1.5.1.5); methenyltetrahydrofolate cyclohydrolase (EC 3.5.4.9). Genes: folD (Ark11_0055, A0A0S4LZC7)
  (6R)-5,10-methylene-5,6,7,8-tetrahydrofolate + NADP(+) = (6R)-5,10-methenyltetrahydrofolate + NADPH [RHEA:22812]
  (6R)-5,10-methenyltetrahydrofolate + H2O = (6R)-10-formyltetrahydrofolate + H(+) [RHEA:23700]
